Clusters of the STRING functional association network
Organism: Eremothecium gossypii ATCC 10895

Transition metal ion transport, and Cellular copper ion homeostasis: AGOS_AGR328C, AGOS_AGR182C, AGOS_AGR129C, AGOS_AGR018C, AGOS_AGL041C, AGOS_AGL143C, AGOS_AGL102W, AGOS_AGL227W, SOD1, AGOS_AFR653W, AGOS_AFR484C, AGOS_AFR224C, AGOS_AFL087C, AGOS_AFL128C, AGOS_AER293C, AGOS_AER270W, AGOS_AEL126W, AGOS_AEL231C, AGOS_AEL294C, AGOS_AEL295C, AGOS_ADR406W, AGOS_ADR239W, AGOS_ADR132W, AGOS_ADR229C, AGOS_ADR080W, AGOS_ADR050W, AGOS_ADL096W, AGOS_ADL280W, AGOS_ACR086C, AGOS_ACL081C, FRE8, AGOS_ABR228C, AGOS_ABR154C, AGOS_ABR129C, CCS1, AGOS_ABR058C, AGOS_AAR030W
Transition metal ion transport, and Copper-Fist: AGOS_AGR328C, AGOS_AGR182C, AGOS_AGR129C, AGOS_AGL041C, AGOS_AGL143C, AGOS_AGL102W, AGOS_AGL227W, SOD1, AGOS_AFR653W, AGOS_AFR484C, AGOS_AFR224C, AGOS_AFL087C, AGOS_AFL128C, AGOS_AER293C, AGOS_AEL126W, AGOS_AEL294C, AGOS_AEL295C, AGOS_ADR239W, AGOS_ADR132W, AGOS_ADR229C, AGOS_ADR050W, AGOS_ADL096W, AGOS_ADL280W, AGOS_ACR086C, FRE8, AGOS_ABR228C, AGOS_ABR154C, AGOS_ABR129C, CCS1, AGOS_ABR058C, AGOS_AAR030W
Transition metal ion transport, and Copper-Fist: AGOS_AGR328C, AGOS_AGR182C, AGOS_AGR129C, AGOS_AGL041C, SOD1, AGOS_AFR653W, AGOS_AFR484C, AGOS_AFR224C, AGOS_AFL087C, AGOS_AER293C, AGOS_AEL294C, AGOS_AEL295C, AGOS_ADR239W, AGOS_ADR132W, AGOS_ADR050W, AGOS_ACR086C, FRE8, AGOS_ABR228C, AGOS_ABR154C, CCS1, AGOS_ABR058C, AGOS_AAR030W
Iron ion transmembrane transport, and Ferric-chelate reductase activity: AGOS_AGR182C, AGOS_AGR129C, AGOS_AFR224C, AGOS_AFL087C, AGOS_AEL294C, AGOS_ADR239W, AGOS_ADR132W, AGOS_ADR050W, FRE8, AGOS_ABR228C, AGOS_ABR154C
Ferroxidase complex: AGOS_AGR129C, AGOS_AEL294C, AGOS_ADR132W, AGOS_ADR050W, AGOS_ABR228C
Heavy-metal-associated domain, and Antimicrobial peptides: AGOS_AGL041C, SOD1, AGOS_AFR653W, AGOS_AFR484C, AGOS_ACR086C, CCS1
Zinc ion transport: AGOS_AGL143C, AGOS_AGL102W, AGOS_AGL227W, AGOS_AEL126W, AGOS_ADR229C, AGOS_ADL096W, AGOS_ABR129C
Mixed, incl. ABC transporter-like, conserved site, and Xenobiotic transmembrane transporter activity: AGOS_AFR751W, AGOS_AGR195W, AGOS_AGR047W, AGOS_AGL142C, AGOS_AGL346W, AGOS_AFR683C, AGOS_ADL394C, AGOS_AFR432W, AGOS_AFR326W, AGOS_AFR322C, AGOS_AFR401W, AGOS_AFR400C, AGOS_AFR232C, GSM1, ERT1, AGOS_AER234W, AGOS_AER190W, AGOS_AEL099W, AGOS_AEL125C, AGOS_AEL129C, AGOS_ADR337C, AGOS_ADR336C, AGOS_ADL258W, AGOS_ACR107W, AGOS_ACR022W, AGOS_ACL072C, AGOS_ACL172C, AGOS_ABR126W, AGOS_ABR125C, AGOS_AAL063C
ABC transporter-like, conserved site, and Xenobiotic transmembrane transporter activity: AGOS_AFR751W, AGOS_AGR195W, AGOS_AGR047W, AGOS_AGL142C, AGOS_AGL346W, AGOS_AFR683C, AGOS_ADL394C, AGOS_AFR432W, AGOS_AFR326W, AGOS_AFR401W, AGOS_AFR400C, AGOS_AFR232C, AGOS_AER234W, AGOS_AER190W, AGOS_AEL099W, AGOS_AEL129C, AGOS_ADR337C, AGOS_ADR336C, AGOS_ADL258W, AGOS_ACR022W, AGOS_ACL072C, AGOS_ACL172C, AGOS_ABR126W, AGOS_ABR125C, AGOS_AAL063C
ABC transporter-like, conserved site, and MatE: AGOS_AFR751W, AGOS_AGR047W, AGOS_AGL142C, AGOS_AGL346W, AGOS_AFR683C, AGOS_ADL394C, AGOS_AFR432W, AGOS_AFR326W, AGOS_AFR232C, AGOS_AER234W, AGOS_AER190W, AGOS_AEL099W, AGOS_AEL129C, AGOS_ACR022W, AGOS_ACL072C, AGOS_ABR126W, AGOS_ABR125C, AGOS_AAL063C
ABC transporter-like, conserved site: AGOS_AGR047W, AGOS_AGL142C, AGOS_AGL346W, AGOS_AFR683C, AGOS_AFR326W, AGOS_AFR232C, AGOS_AER190W, AGOS_ACR022W, AGOS_ACL072C, AGOS_ABR126W, AGOS_ABR125C
CDR ABC transporter, and Aspirin ADME: AGOS_AGR047W, AGOS_AGL142C, AGOS_AGL346W, AGOS_AFR326W, AGOS_ABR126W, AGOS_ABR125C
Spore wall assembly, and Xenobiotic transmembrane transporter activity: AGOS_AGR195W, AGOS_AFR401W, AGOS_AFR400C, AGOS_ADR337C, AGOS_ADR336C, AGOS_ADL258W, AGOS_ACL172C
Mixed, incl. Beta-glucanase activity, and Negative regulation of MAPK cascade: AGOS_AGL161C, AGOS_AGL169C, AGOS_AGL208C, AGOS_AFL170C, AGOS_AER435W, AGOS_AEL010W, SGO1, AMN1, DSE1, AGOS_AAR132C, PNS1
Mixed, incl. Negative regulation of MAPK cascade, and Synthesis of PC: AGOS_AGL169C, AGOS_AFL170C, AGOS_AEL010W, SGO1, AGOS_AAR132C, PNS1
Beta-glucanase activity, and Actin filament depolymerization: AGOS_AGL161C, AGOS_AGL208C, AGOS_AER435W, AMN1, DSE1
Mixed, incl. Gluconeogenesis, and Helix loop helix domain: ETT1, AGOS_AGR235W, AGOS_AGL008W, AGOS_AGL026W, AGOS_AFR578C, IZH1, AGOS_AFR277W, AGOS_AFR229C, AGOS_AFR043W, AGOS_AFL158C, AGOS_AER444W, AGOS_AER429W, AGOS_AER385C, NPC2, AGOS_AER194W, AGOS_AER113W, AGOS_AEL012C, AGOS_AEL143W, AGOS_AEL174W, AGOS_AEL311W, AGOS_ADR370W, AIM36, AGOS_ADR067W, AGOS_ADL114C, AGOS_ADL314C, AGOS_ACR293C, AGOS_ACL002C, AGOS_ACL203C, AIM11, AGOS_ABR113C, IZH3
Gluconeogenesis, and Mitochondria-nucleus signaling pathway: AGOS_AGR235W, AGOS_AGL026W, AGOS_AFR578C, AGOS_AFR277W, AGOS_AFR229C, AGOS_AFL158C, AGOS_AER444W, AGOS_AER429W, AGOS_AEL012C, AGOS_AEL143W, AIM36, AGOS_ADR067W, AGOS_ACR293C, AGOS_ACL203C, AIM11, AGOS_ABR113C
Mixed, incl. Cysteine transport, and TauD/TfdA-like domain: AGOS_AFR578C, AGOS_AFR229C, AGOS_AER444W, AGOS_ACR293C, AGOS_ABR113C
RNA Polymerase I Transcription Initiation: AGOS_AGL176W, AGOS_AFR638C, AGOS_AFR417W, AGOS_AER278W, AGOS_AEL279C, AGOS_ADR377W, AGOS_ADR374C, AGOS_ACR243W, AGOS_ABL027W, RPA2
Mitochondria-nucleus signaling pathway, and Vitamin transport: AGOS_AFR277W, AGOS_AER429W, AGOS_AEL012C, AGOS_AEL143W, AGOS_ADR067W
Mixed, incl. Haemolysin-III related, and Regulation of SREBP signaling pathway: ETT1, AGOS_AGL008W, IZH1, AGOS_AFR043W, AGOS_AER385C, NPC2, AGOS_AER194W, AGOS_AER113W, AGOS_AEL174W, AGOS_ADR370W, AGOS_ADL114C, AGOS_ADL314C, AGOS_ACL002C, IZH3
Helix loop helix domain, and Sterol-sensing domain: AGOS_AGL008W, AGOS_AFR043W, AGOS_AER385C, AGOS_AER194W, AGOS_ADR370W
Haemolysin-III related, and HotDog domain superfamily: IZH1, AGOS_AEL174W, AGOS_ADL314C, AGOS_ACL002C, IZH3
RNA polymerase I activity: AGOS_AFR638C, AGOS_AEL279C, AGOS_ADR377W, AGOS_ADR374C, RPA2
Mixed, incl. Lipase-like, and Ketopantoate reductase, C-terminal domain: AGOS_AGL244C, AGOS_AFR517C, AGOS_AFR509W, AGOS_AFR508W, AGOS_AFR386C, AGOS_AFR008C, AGOS_AER425W, AGOS_AER196W, AGOS_AEL050C, AGOS_ADR202C, AGOS_ADR079C, AGOS_AAL106W
Mixed, incl. BSD domain, and Regulation of steroid metabolic process: AGOS_AFR517C, AGOS_AFR508W, AGOS_AFR008C, AGOS_AER425W, AGOS_AER196W, AGOS_AAL106W
Lipase-like, and Ketopantoate reductase, C-terminal domain: AGOS_AGL244C, AGOS_AFR386C, AGOS_AEL050C, AGOS_ADR202C, AGOS_ADR079C
Lysine N-methyltransferase activity, and Carnosine N-methyltransferase: EFM7, AGOS_AGL108C, RKM5, AGOS_AFR615W, EFM5, AGOS_AFL071C, AGOS_AFL100W, AGOS_AFL196W, AGOS_AER338C, BCP1, AGOS_AER240W, AGOS_AER161C, AGOS_AEL069C, AGOS_AEL225C, AGOS_ADR237C, AGOS_ADR225W, RMT2, EFM4, EFM6, AGOS_ADL242W, AGOS_ACL085C, AGOS_AAR193C, AGOS_AAL035W
Lysine N-methyltransferase activity, and N-terminal protein amino acid methylation: EFM7, AGOS_AGL108C, RKM5, AGOS_AFR615W, EFM5, AGOS_AFL071C, AGOS_AFL100W, BCP1, AGOS_AER240W, AGOS_AER161C, AGOS_AEL225C, AGOS_ADR237C, AGOS_ADR225W, RMT2, EFM4, EFM6, AGOS_ADL242W, AGOS_AAR193C
Peptidyl-lysine monomethylation, and N-terminal protein amino acid methylation: AGOS_AGL108C, RKM5, AGOS_AFR615W, AGOS_AEL225C, RMT2, AGOS_AAR193C
Lysine methyltransferase, and Methyltransferase domain: EFM7, EFM5, EFM4, EFM6, AGOS_ADL242W
Mixed, incl. Negative cofactor 2 complex, and Positive regulation of RNA splicing: AGOS_AGR156C, AGOS_AFR449W, AGOS_AFR397C, AGOS_AFR186W, AGOS_AEL256C, AGOS_ACR286C
Mixed, incl. Extracellular region, and MHC class II antigen presentation: AGOS_AGR407C, AGOS_AGR386C, AGOS_AGR321W, AGOS_AGR240W, AGOS_AGR146W, AGOS_AGR092W, AGOS_AGR041C, AGOS_AGR019C, AGOS_AGL153C, AGOS_AGL192W, AGOS_AGL198W, AGOS_AGL328C, AGOS_AFR700W, AGOS_AFR694W, AGOS_AFR560W, KEX1, AGOS_AFR368C, AGOS_AFL062W, OXR1, AGOS_AFL167C, SVF1, FMP46, AGOS_AER428W, AGOS_AER399C, AGOS_AER030C, AGOS_AER022W, AGOS_AEL158W, AGOS_AEL303C, AGOS_AEL317C, AGOS_ADR324W, AGOS_ADR259W, AGOS_ADR200C, AGOS_ADL043C, AGOS_ADL119W, MCA1, AGOS_ADL360C, AGOS_ACR246W, AGOS_ACR177W, RNY1, AGOS_ACR150W, AGOS_ACR144W, AGOS_ACR143W, AGOS_ACR012C, AGOS_ACL030C, AGOS_ACL038C, AGOS_ACL137C, NMA111, ASR1, AGOS_ABL101C, AGOS_ABL123C, AGOS_ABL156C, RRG9, AGOS_ABL203W, AGOS_AAR176C, AGOS_AAR079C, AGOS_AAR069W, AGOS_AAL178W, AGOS_AAL179W
Mixed, incl. MHC class II antigen presentation, and Extracellular region: AGOS_AGR407C, AGOS_AGR386C, AGOS_AGR321W, AGOS_AGR240W, AGOS_AGR146W, AGOS_AGR092W, AGOS_AGR041C, AGOS_AGR019C, AGOS_AGL153C, AGOS_AGL192W, AGOS_AGL328C, AGOS_AFR700W, AGOS_AFR694W, AGOS_AFR560W, KEX1, AGOS_AFR368C, AGOS_AFL062W, AGOS_AFL167C, FMP46, AGOS_AER428W, AGOS_AER399C, AGOS_AER030C, AGOS_AER022W, AGOS_AEL158W, AGOS_AEL303C, AGOS_AEL317C, AGOS_ADR324W, AGOS_ADR259W, AGOS_ADR200C, AGOS_ADL043C, MCA1, AGOS_ADL360C, AGOS_ACR246W, AGOS_ACR177W, AGOS_ACR150W, AGOS_ACR144W, AGOS_ACR143W, AGOS_ACR012C, AGOS_ACL030C, AGOS_ACL038C, NMA111, ASR1, AGOS_ABL101C, AGOS_ABL123C, AGOS_ABL156C, RRG9, AGOS_ABL203W, AGOS_AAR176C, AGOS_AAR079C, AGOS_AAR069W, AGOS_AAL178W, AGOS_AAL179W
Mixed, incl. MHC class II antigen presentation, and Extracellular region: AGOS_AGR407C, AGOS_AGR386C, AGOS_AGR321W, AGOS_AGR240W, AGOS_AGR092W, AGOS_AGR041C, AGOS_AGR019C, AGOS_AGL153C, AGOS_AGL192W, AGOS_AGL328C, AGOS_AFR700W, AGOS_AFR694W, AGOS_AFR560W, KEX1, AGOS_AFL062W, AGOS_AFL167C, AGOS_AER428W, AGOS_AER399C, AGOS_AER022W, AGOS_ADR324W, AGOS_ADR259W, AGOS_ADR200C, AGOS_ADL043C, MCA1, AGOS_ADL360C, AGOS_ACR246W, AGOS_ACR150W, AGOS_ACR144W, AGOS_ACR143W, AGOS_ACR012C, AGOS_ACL030C, AGOS_ACL038C, NMA111, ASR1, AGOS_ABL101C, AGOS_ABL123C, RRG9, AGOS_ABL203W, AGOS_AAR176C, AGOS_AAR069W, AGOS_AAL178W, AGOS_AAL179W
Mixed, incl. MHC class II antigen presentation, and Extracellular space: AGOS_AGR407C, AGOS_AGR240W, AGOS_AGR019C, AGOS_AGL192W, AGOS_AGL328C, AGOS_AFR700W, AGOS_AFR694W, KEX1, AGOS_AFL062W, AGOS_AER399C, AGOS_AER022W, AGOS_ADR324W, AGOS_ADR200C, MCA1, AGOS_ACR246W, AGOS_ACR150W, AGOS_ACR144W, AGOS_ACR143W, AGOS_ACR012C, NMA111, ASR1, AGOS_ABL123C, RRG9, AGOS_ABL203W, AGOS_AAR069W, AGOS_AAL178W, AGOS_AAL179W
MHC class II antigen presentation, and Subtilase family: AGOS_AGR407C, AGOS_AGL328C, AGOS_AFR694W, KEX1, AGOS_AER399C, AGOS_AER022W, AGOS_ADR324W, MCA1, AGOS_ACR150W, AGOS_ACR144W, AGOS_ACR143W, AGOS_ACR012C, NMA111, ASR1, AGOS_ABL123C, RRG9, AGOS_ABL203W, AGOS_AAR069W
MHC class II antigen presentation, and Subtilase family: AGOS_AGR407C, AGOS_AGL328C, AGOS_AFR694W, AGOS_AER022W, AGOS_ADR324W, AGOS_ACR144W, AGOS_ACR143W, AGOS_ACR012C, ASR1, AGOS_ABL123C, RRG9, AGOS_ABL203W, AGOS_AAR069W
Aspartic peptidase, active site, and Zymogen activation: AGOS_AGR407C, AGOS_AGL328C, AGOS_AFR694W, AGOS_AER022W, AGOS_ACR144W, AGOS_ACR143W, AGOS_ABL123C, RRG9
